Pathway: Biosynthesis of unsaturated fatty acids - Rhodovulum sulfidophilum
KEGG pathway rsu01040
Organism: Rhodovulum sulfidophilum (Prokaryotes > Bacteria > Alphaproteobacteria > Rhodovulum)
Derived from the reference map by orthology, which does not show that the pathway is active here.
Class: Metabolism > Lipid metabolism

## Reactions
* Palmitoyl-CoA => Hexadecanoic acid. Palmitoyl-CoA + H2O <=> CoA + Hexadecanoic acid (R01274, EC 3.1.2.2, 3.1.2.-). Catalysed by acyl-CoA thioesterase I: NHU_00286; acyl-CoA thioesterase: NHU_02335.
